TCA cycle, glyoxylate bypass in Dechloromonas denitrificans G6

Genome GCF_020510645.1 (Betaproteobacteria); 2 of 2 orthologous groups present.

- AceA, Isocitrate lyase (COG2224; EC 4.1.3.1): KI615_RS15790 (WP_226416623.1, 432 aa)
- AceB, Malate synthase (COG2225; EC 2.3.3.9): KI615_RS15815 (WP_226471289.1, 532 aa)
